Secondary metabolism > phenolics > p-coumaroyl-CoA biosynthesis > cinnamate 4-hydroxylase (C4H)
Glycine max, MapMan bin assignment (PLAZA 5.0)

Identifier: 9.2.1.2
Parent bin: Secondary metabolism > phenolics > p-coumaroyl-CoA biosynthesis

Genes assigned to this bin (2):
- LOC100818985 (trans-cinnamate 4-monooxygenase)
- C4H (trans-cinnamate 4-monooxygenase)
